Pathway: Nitrotoluene degradation - Hyperthermus butylicus
KEGG pathway hbu00633
Organism: Hyperthermus butylicus (Prokaryotes > Archaea > Thermoproteota > Hyperthermus)
Genes are placed on KEGG's reference pathway by orthology. The organism may not use every step.
Class: Metabolism > Xenobiotics biodegradation and metabolism

Reactions:
* 2,4-Diamino-6-nitrotoluene <=> 2,4-Diamino-6-hydroxylaminotoluene (R08034, EC 1.12.99.6, 1.2.7.1). Catalysed by pyruvate ferredoxin oxidoreductase alpha subunit: Hbut_0669, Hbut_0730; pyruvate ferredoxin oxidoreductase beta subunit: Hbut_0670, Hbut_0729; pyruvate ferredoxin oxidoreductase delta subunit: Hbut_0668, Hbut_0731; pyruvate ferredoxin oxidoreductase gamma subunit: Hbut_0667, Hbut_0732; hydrogenase large subunit: Hbut_1368; hydrogenase small subunit: Hbut_1371.
